Alanine and Aspartate Metabolism in Arenibacter nanhaiticus CGMCC 1 8863
Subsystem of EMBL GEMs Arenibacter nanhaiticus CGMCC 1 8863, a genome-scale metabolic model of Arenibacter nanhaiticus CGMCC 1 8863. It holds 8 reactions and 12 genes.
The model file names no subsystems; reactions are grouped by the subsystem or pathway that their identifiers have in BiGG, VMH, KEGG or MetaCyc, so a group may be only a fragment of its pathway.

1. Alanine racemase (ALAR), EC 5.1.1.1
   L-Alanine ⇌ D-Alanine  (cytosol)
   Genes: WP_072763303.1

2. L-alanine transaminase (ALATA_L), EC 2.6.1.2
   2-Oxoglutarate + L-Alanine ⇌ L-Glutamate + Pyruvate  (cytosol)
   Genes: WP_072764617.1 or WP_072764718.1

3. Aspartate transaminase (ASPTA), EC 2.6.1.1
   2-Oxoglutarate + L-Aspartate ⇌ L-Glutamate + Oxaloacetate  (cytosol)
   Genes: WP_072762695.1 or WP_072764531.1 or WP_072764617.1 or WP_072764718.1 or WP_072766086.1

4. L-asparaginase (ASNNpp), EC 3.5.1.38
   L-Asparagine + H2O → L-Aspartate + Ammonium  (periplasm)
   Genes: WP_072764342.1

5. L-asparaginase (ASNN), EC 3.5.1.38
   L-Asparagine + H2O → L-Aspartate + Ammonium  (cytosol)
   Genes: WP_072764342.1 or WP_072764360.1

6. Asparagine synthase (glutamine-hydrolysing) (ASNS1), EC 6.3.5.4
   L-Aspartate + ATP + L-Glutamine + H2O → AMP + L-Asparagine + L-Glutamate + H+ + Diphosphate  (cytosol)
   Genes: WP_072765223.1 or WP_072765414.1

7. Asparagine synthetase (ASNS2), EC 6.3.1.1
   L-Aspartate + ATP + Ammonium → AMP + L-Asparagine + H+ + Diphosphate  (cytosol)
   Genes: WP_072765847.1

8. L-aspartate oxidase (ASPO1), EC 1.4.3.2
   L-Aspartate + H2O + O2 → Hydrogen peroxide + Ammonium + Oxaloacetate  (cytosol)
   Genes: WP_072762613.1

Genes: WP_072763303.1, WP_072764617.1, WP_072764718.1, WP_072764342.1, WP_072764360.1, WP_072765223.1, WP_072765414.1, WP_072765847.1, WP_072762613.1, WP_072762695.1, WP_072764531.1, WP_072766086.1